Pentose phosphate pathway in Parasynechococcus marenigrum WH 8102

Genome GCF_000195975.1 (Cyanobacteriota); 7 of 8 orthologous groups present.

- Zwf, Glucose-6-phosphate dehydrogenase (COG0364; EC 1.1.1.49): TX72_RS03660 (WP_011127615.1, 507 aa)
- Pgl, 6-phosphogluconolactonase (COG0363; EC 3.1.1.31): TX72_RS02620 (WP_225867726.1, 260 aa), TX72_RS05610 (WP_011127985.1, 237 aa)
- Gnd, 6-phosphogluconate dehydrogenase (COG0362; EC 1.1.1.44): TX72_RS05605 (WP_011127984.1, 472 aa)
- Rpe, Ribulose-5-phosphate 3-epimerase (COG0036; EC 5.1.3.1): TX72_RS05585 (WP_042503405.1, 227 aa)
- RpiA, Ribose 5-phosphate isomerase A (COG0120; EC 5.3.1.6): TX72_RS02970 (WP_011127476.1, 239 aa)
- TktA, Transketolase (COG0021; EC 2.2.1.1): TX72_RS00710 (WP_011127018.1, 669 aa)
- TalB, Transaldolase (COG0176; EC 2.2.1.2): TX72_RS08865 (WP_011128619.1, 390 aa)
Not found in this genome: RpiB (COG0698)
